A KEGG organism pathway
Organism: Quercus suber (cork oak) (Eukaryotes > Plants > Eudicots > Beech family)
Genes are placed on KEGG's reference pathway by orthology. The organism may not use every step.

Reaction sequence 1
Step 1: Sulfate <=> Adenylyl sulfate. ATP + Sulfate <=> Diphosphate + Adenylyl sulfate (R00529, EC 2.7.7.4). Catalysed by 3'-phosphoadenosine 5'-phosphosulfate synthase: 112012127, 111993918, 112026742, 112034745.
Step 2: Adenylyl sulfate => Sulfite. AMP + Sulfite + Glutathione disulfide <=> Adenylyl sulfate + 2 Glutathione (R05717, EC 1.8.4.9). Catalysed by adenylyl-sulfate reductase (glutathione): 112014192, 112030971.
Step 3: Sulfite <=> Hydrogen sulfide. Hydrogen sulfide + 6 Oxidized ferredoxin + 3 H2O <=> Sulfite + 6 Reduced ferredoxin + 6 H+ (R00859, EC 1.8.7.1). Catalysed by sulfite reductase (ferredoxin): 111987421.

Reaction sequence 2
Step 1: L-Serine => O-Acetyl-L-serine. L-Serine + Acetyl-CoA <=> O-Acetyl-L-serine + CoA (R00586, EC 2.3.1.30). Catalysed by serine O-acetyltransferase: 112018339, 112040636, 111986208, 111995579.
Step 2: O-Acetyl-L-serine + Hydrogen sulfide => L-Cysteine. O-Acetyl-L-serine + Hydrogen sulfide <=> L-Cysteine + Acetate (R00897, EC 2.5.1.47). Catalysed by cysteine synthase: 112017827, 112036270, 112012187, 111999705, 111999707, 111999709, 111999711, 111999712, 111988981, 112024905, 112034341; L-3-cyanoalanine synthase/ cysteine synthase: 111999906, 112022627.

Further reactions
  Adenylyl sulfate => 3'-Phosphoadenylyl sulfate. ATP + Adenylyl sulfate <=> ADP + 3'-Phosphoadenylyl sulfate (R00509, EC 2.7.1.25). Catalysed by adenylylsulfate kinase: 112003327, 112000419, 111994901; 3'-phosphoadenosine 5'-phosphosulfate synthase: 112012127, 111993918, 112026742, 112034745.
  Sulfate <=> Adenylyl sulfate. ADP + Sulfate <=> Orthophosphate + Adenylyl sulfate (R00530, EC 2.7.7.5). Catalysed by sulfate adenylyltransferase (ADP) / adenylylsulfatase: 111983088, 112034967.
  Adenylyl sulfate => Sulfate. Adenylyl sulfate + H2O <=> AMP + Sulfate (R00531, EC 3.6.2.1). Catalysed by sulfate adenylyltransferase (ADP) / adenylylsulfatase: 111983088, 112034967.
  3'-Phosphoadenylyl sulfate => Adenylyl sulfate. 3'-Phosphoadenylyl sulfate + H2O <=> Adenylyl sulfate + Orthophosphate (R00508, EC 3.1.3.7). Catalysed by 3'(2'), 5'-bisphosphate nucleotidase: 111989486, 112030704, 111985111; 3'(2'), 5'-bisphosphate nucleotidase / inositol polyphosphate 1-phosphatase: 112009029.
  Sulfite => Sulfate. Sulfite + Oxygen + H2O <=> Sulfate + Hydrogen peroxide (R00533, EC 1.8.3.1). Catalysed by sulfite oxidase: 112005146.
  O-Succinyl-L-homoserine + Hydrogen sulfide => Succinate + L-Homocysteine. O-Succinyl-L-homoserine + Hydrogen sulfide <=> L-Homocysteine + Succinate (R01288, EC 2.5.1.48). Catalysed by cystathionine gamma-synthase: 111998624.
  S-Sulfanylglutathione => Sulfite. S-Sulfanylglutathione + Oxygen + H2O <=> Glutathione + Sulfite (R08678, EC 1.13.11.18). Catalysed by sulfur dioxygenase: 112036259.
  Methanethiol => Hydrogen sulfide. Methanethiol + Oxygen + H2O <=> Hydrogen sulfide + Formaldehyde + Hydrogen peroxide (R01851, EC 1.8.3.4). Catalysed by methanethiol oxidase: 112004189, 112001931, 112034256.
  Thiosulfate => Sulfite. Thiosulfate + Cyanide ion <=> Sulfite + Thiocyanate (R01931, EC 2.8.1.1). Catalysed by thiosulfate/3-mercaptopyruvate sulfurtransferase: 112020333, 111984710, 112020283.

Compounds on the reference map, across all species
Acetate; Succinate; 3'-Phosphoadenylyl sulfate; Adenosine 3',5'-bisphosphate; Sulfate; L-Serine; Acetaldehyde; Sulfur; Sulfite; L-Cysteine; L-Homocysteine; Adenylyl sulfate; Taurine; L-Homoserine; Hydrogen sulfide; Thiosulfate; Methanethiol; Dimethyl sulfide; O-Acetyl-L-serine; O-Succinyl-L-homoserine; Trithionate; Tetrathionate; 2-(Methylthio)ethanesulfonate; S,S-Dimethyl-beta-propiothetin; 3-(Methylthio)propanoate; Dimethyl sulfone; Dimethyl sulfoxide; Methanesulfonic acid; Alkanesulfonate; S-Sulfanylglutathione; Polysulfide; 3-(Methylthio)propanoyl-CoA; 3-(Methylthio)acryloyl-CoA; Protein-trisulfide

This pathway is Sulfur metabolism - Quercus suber (cork oak).
KEGG pathway qsu00920
Class: Metabolism > Energy metabolism

Sulfur is an essential element for life and the metabolism of organic sulfur compounds plays an important role in the global sulfur cycle. Sulfur occurs in various oxidation states ranging from +6 in sulfate to -2 in sulfide (H2S). Sulfate reduction can occur in both an energy consuming assimilatory pathway and an energy producing dissimilatory pathway. The assimilatory pathway, which is found in a wide range of organisms, produces reduced sulfur compounds for the biosynthesis of S-containing amino acids and does not lead to direct excretion of sulfide. In the dissimilatory pathway, which is restricted to obligatory anaerobic bacterial and archaeal lineages, sulfate (or sulfur) is the terminal electron acceptor of the respiratory chain producing large quantities of inorganic sulfide. Both pathways start from the activation of sulfate by reaction with ATP to form adenylyl sulfate (APS). In the assimilatory pathway APS is converted to 3'-phosphoadenylyl sulfate (PAPS) and then reduced to sulfite, and sulfite is further reduced to sulfide by the assimilatory sulfite reductase. In the dissimilatory pathway APS is directly reduced to sulfite, and sulfite is further reduced to sulfide by the dissimilatory sulfite reductase. The capacity for oxidation of sulfur is quite widespread among bacteria and archaea, comprising phototrophs and chemolithoautotrophs. The SOX (sulfur-oxidation) system is a well-known sulfur oxidation pathway and is found in both photosynthetic and non-photosynthetic sulfur-oxidizing bacteria. Green sulfur bacteria and purple sulfur bacteria carry out anoxygenic photosynthesis with reduced sulfur compounds such as sulfide and elemental sulfur, as well as thiosulfate (in some species with the SOX system), as the electron donor for photoautotrophic growth. In some chemolithoautotrophic sulfur oxidizers (such as Thiobacillus denitrificans), it has been suggested that dissimilatory sulfur reduction enzymes operate in the reverse direction, forming a sulfur oxidation pathway from sulfite to APS and then to sulfate.

Modules complete in this genome
  Cysteine biosynthesis, serine => cysteine (M00021)
  Assimilatory sulfate reduction, plants, sulfate => H2S (M00987)

Related pathways
  Glycine, serine and threonine metabolism; Cysteine and methionine metabolism
